Organism: Gimesia algae. Proteins placed by automatic annotation (unreviewed entries).

Other members. Genes: lspA (Pan161_41230, A0A517VHH2)

Pathway: lipoprotein biosynthesis (signal peptide cleavage) (protein modification) in Gimesia algae.
